MapMan bin: Phytohormone action > gibberellin > modification and degradation > gibberellin 2-oxidase (Ga2-Ox)
Species: Arabidopsis thaliana
Database: MapMan bin assignment (PLAZA 5.0)
Identifier: 11.6.3.4
Parent bin: Phytohormone action > gibberellin > modification and degradation

Genes assigned to this bin (5):
- GA2OX4 (gibberellin 2-oxidase 4)
- ATGA2OX3 (gibberellin 2-oxidase 3)
- GA2OX2 (gibberellin 2-oxidase)
- GA2OX6 (gibberellin 2-oxidase 6)
- ATGA2OX1 (gibberellin 2-beta-dioxygenase)
